Organism: Thamnocephalis sphaerospora. Proteins placed by automatic annotation (unreviewed entries).

Member: 2-(3-amino-3-carboxypropyl)histidine synthase (EC 2.5.1.108). Genes: THASP1DRAFT_16845 (A0A4P9XQ24)
  L-histidyl-[translation elongation factor 2] + S-adenosyl-L-methionine = 2-[(3S)-amino-3-carboxypropyl]-L-histidyl-[translation elongation factor 2] + S-methyl-5'-thioadenosine + H(+) [RHEA:36783]
Member: diphthine methyl ester synthase (EC 2.1.1.314). Genes: THASP1DRAFT_18437 (A0A4P9XL31)
  2-[(3S)-amino-3-carboxypropyl]-L-histidyl-[translation elongation factor 2] + 4 S-adenosyl-L-methionine = diphthine methyl ester-[translation elongation factor 2] + 4 S-adenosyl-L-homocysteine + 3 H(+) [RHEA:42652]
Member. Genes: THASP1DRAFT_14476 (A0A4P9XT17)
  2 [3Fe-4S](0)-[protein] + 2 Fe(2+)-[Dph3] + NADH = 2 [4Fe-4S](1+)-[protein] + 2 [Dph3] + NAD(+) + H(+) [RHEA:71239]
  [3Fe-4S](1+)-[protein] + Fe(2+)-[Dph3] = [3Fe-4S](0)-[protein] + Fe(3+)-[Dph3] [RHEA:71235]
Other members. Genes: THASP1DRAFT_31634 (A0A4P9XL84)

Pathway: peptidyl-diphthamide biosynthesis (protein modification) in Thamnocephalis sphaerospora.
